Phospholipid metabolism in Actinomyces slackii

Class: Lipid metabolism. Proteins placed by automatic annotation (unreviewed entries).

Other members. Genes: pgsA2 (NCTC11923_01500, A0A448KD48)
